Integrated stress response (ISR) signaling pathway - Pedobacter paludisoli MW01-1-1
KEGG pathway pedm04156
Organism: Pedobacter paludisoli MW01-1-1 (Prokaryotes > Bacteria > Bacteroidota > Sphingobacteriales)
Derived from the reference map by orthology, which does not show that the pathway is active here.
Only part of this genome's gene assignments is listed here.
Class: Cellular Processes > Cell growth and death

Genes
* groL (ACJVDK_14135): chaperonin GroEL [K04077; EC 5.6.1.7]
